Pathway: Novobiocin biosynthesis - Anabaena cylindrica
KEGG pathway acy00401
Organism: Anabaena cylindrica (Prokaryotes > Bacteria > Cyanobacteriota > Anabaena)
Projected from a reference pathway through KEGG orthologs, so not all of it need apply to this organism.
Class: Metabolism > Biosynthesis of other secondary metabolites

Reactions:
- L-Tyrosine <=> 3-(4-Hydroxyphenyl)pyruvate. L-Tyrosine + 2-Oxoglutarate <=> 3-(4-Hydroxyphenyl)pyruvate + L-Glutamate (R00734, EC 2.6.1.1, 2.6.1.9). Catalysed by aspartate aminotransferase: Anacy_2354; histidinol-phosphate aminotransferase: Anacy_5527.
